# Folate transport and metabolism - Neomonachus schauinslandi (Hawaiian monk seal)
KEGG pathway nsu04981
Organism: Neomonachus schauinslandi (Hawaiian monk seal) (Eukaryotes > Animals > Mammals > Carnivora)
Genes are placed on KEGG's reference pathway by orthology. The organism may not use every step.
Class: Organismal Systems > Digestive system

Genes
* DHFR (110589218): dihydrofolate reductase isoform X1 [K00287; EC 1.5.1.3]
* MTHFD1 (110590611): C-1-tetrahydrofolate synthase, cytoplasmic isoform X1 [K00288; EC 1.5.1.5, 3.5.4.9, 6.3.4.3]
* BHMT (110589329): betaine--homocysteine S-methyltransferase 1 [K00544; EC 2.1.1.5]
* BHMT2 (110589339): S-methylmethionine--homocysteine S-methyltransferase BHMT2 isoform X1 [K00547; EC 2.1.1.10]
* MTR (110585954): methionine synthase isoform X1 [K00548; EC 2.1.1.13]
* TYMS (110577001): thymidylate synthase isoform X1 [K00560; EC 2.1.1.45]
* SHMT2 (110577841): serine hydroxymethyltransferase, mitochondrial isoform X1 [K00600; EC 2.1.2.1]
* SHMT1 (110584447): serine hydroxymethyltransferase, cytosolic [K00600; EC 2.1.2.1]
* FPGS (110581342): folylpolyglutamate synthase, mitochondrial isoform X1 [K01930; EC 6.3.2.17]
* MTHFS (110572402): 5-formyltetrahydrofolate cyclo-ligase [K01934; EC 6.3.3.2]
* SLCO1B3 (110580871): solute carrier organic anion transporter family, member 1B [K05043]
* ABCC1 (110587834): ATP-binding cassette, subfamily C (CFTR/MRP), member 1 [K05665; EC 7.6.2.3]
* ABCC2 (110589460): ATP-binding cassette, subfamily C (CFTR/MRP), member 2 [K05666]
* ABCC3 (110592867): ATP-binding cassette, subfamily C (CFTR/MRP), member 3 [K05667]
* ABCC4 (110585835): ATP-binding cassette, subfamily C (CFTR/MRP), member 4 [K05673]
* ABCG2 (110591337): broad substrate specificity ATP-binding cassette transporter ABCG2 [K05681]
* SLC22A6 (110575919): MFS transporter, OCT family, solute carrier family 22 (organic anion transporter), member 6 [K08203]
* 110576178: MFS transporter, OCT family, solute carrier family 22 (organic anion transporter), member 6 [K08203]
* SLC22A8 (110575920): MFS transporter, OCT family, solute carrier family 22 (organic anion transporter), member 8 [K08205]
* 110593363: folate receptor gamma-like [K13649]
* 110593364: folate receptor alpha [K13649]
* FOLR2 (110593377): folate receptor beta [K13649]
* SLCO2B1 (110593381): solute carrier organic anion transporter family, member 2B [K14352]
* FOLH1B (110570994): putative N-acetylated-alpha-linked acidic dipeptidase isoform X1 [K14592; EC 3.4.17.21]
* SLC19A1 (110583358): solute carrier family 19 (folate transporter), member 1 [K14609]
* SLC46A1 (110592959): MFS transporter, PCFT/HCP family, solute carrier family 46 (folate transporter), member 1 [K14613]
* MTHFR (110574669): methylenetetrahydrofolate reductase (NADPH) [K25004; EC 1.5.1.53]
